Organism: Streptococcus constellatus subsp. pharyngis SK1060 = CCUG 46377. Proteins placed by automatic annotation (unreviewed entries).

Other members. Genes: ANG5_0498 (F9P8Y4)

Pathway: dTDP-L-rhamnose biosynthesis (carbohydrate biosynthesis) in Streptococcus constellatus subsp. pharyngis SK1060 = CCUG 46377.
